Urea cycle in Brachyspira aalborgi PC5538III lc
Subsystem of AGORA2 Brachyspira aalborgi PC5538III lc, a genome-scale metabolic model of Brachyspira aalborgi PC5538III lc, version 2.01. It holds 6 reactions and 8 genes.

- Acetyl-CoA + L-glutamate → N-acetyl-L-glutamate(2-) + CoA + H+ in the cytosol. N-acetylglutamate synthase (EC 2.3.1.1), encoded by Brachyspira_aalborgi_PC5538III_lc__.RAST.CDS.2395 or Brachyspira_aalborgi_PC5538III_lc__.RAST.CDS.1895.
- N(2)-acetyl-L-ornithine + H2O ⇌ Acetate + Ornithine in the cytosol. Acetylornithine deacetylase, reversible (EC 3.5.1.14, 3.5.1.16), encoded by Brachyspira_aalborgi_PC5538III_lc__.RAST.CDS.674 or Brachyspira_aalborgi_PC5538III_lc__.RAST.CDS.1235.
- Carbamoyl phosphate + Ornithine ⇌ L-citrulline + H+ + phosphate in the cytosol. ornithine carbamoyltransferase (EC 2.1.3.3), encoded by Brachyspira_aalborgi_PC5538III_lc__.RAST.CDS.2464 or Brachyspira_aalborgi_PC5538III_lc__.RAST.CDS.673.
- 2-acetamido-5-oxopentanoate + NADP+ + phosphate ⇌ N-acetyl-L-gamma-glutamyl phosphate(3-) + H+ + NADPH in the cytosol. N-acetyl-g-glutamyl-phosphate reductase (EC 1.2.1.38), encoded by Brachyspira_aalborgi_PC5538III_lc__.RAST.CDS.2396.
- L-arginine + H2O → Ornithine + Urea in the cytosol. Arginase (EC 3.5.3.1), encoded by Brachyspira_aalborgi_PC5538III_lc__.RAST.CDS.1977.
- L-Glutamate 5-semialdehyde → 1-Pyrroline-5-carboxylate + H2O + H+ in the cytosol. L-Glutamate 5-Semialdehyde Dehydratase (Spontaneous), no gene assigned.

Genes: Brachyspira_aalborgi_PC5538III_lc__.RAST.CDS.2395, Brachyspira_aalborgi_PC5538III_lc__.RAST.CDS.1895, Brachyspira_aalborgi_PC5538III_lc__.RAST.CDS.674, Brachyspira_aalborgi_PC5538III_lc__.RAST.CDS.1235, Brachyspira_aalborgi_PC5538III_lc__.RAST.CDS.2396, Brachyspira_aalborgi_PC5538III_lc__.RAST.CDS.1977, Brachyspira_aalborgi_PC5538III_lc__.RAST.CDS.2464, Brachyspira_aalborgi_PC5538III_lc__.RAST.CDS.673